Organism: Petunia axillaris
Source: MapMan bin assignment (PLAZA 5.0)

Subgroup 1 (1):
Peaxi162Scf00048g00175

Subgroup 2 (4):
Peaxi162Scf00104g00013, Peaxi162Scf00166g00652, Peaxi162Scf00629g00311, Peaxi162Scf00783g00313

Subgroup 3 (117):
Peaxi162Scf00158g10012, Peaxi162Scf00421g00008, Peaxi162Scf00369g00812, Peaxi162Scf00698g00119, Peaxi162Scf00290g00084, Peaxi162Scf00421g00006, Peaxi162Scf00076g00331, Peaxi162Scf00039g00131, Peaxi162Scf00914g00315, Peaxi162Scf00404g00218, Peaxi162Scf00047g00635, Peaxi162Scf00057g00026, Peaxi162Scf00166g00058, Peaxi162Scf00020g00236, Peaxi162Scf00231g00224, Peaxi162Scf00381g01014, Peaxi162Scf00004g04217, Peaxi162Scf00371g01022, Peaxi162Scf00001g00418, Peaxi162Scf00066g01516, Peaxi162Scf00469g00073, Peaxi162Scf00963g00029, Peaxi162Scf00130g00520, Peaxi162Scf00362g00430, Peaxi162Scf00032g00233,
Peaxi162Scf00163g00052, Peaxi162Scf00232g00091, Peaxi162Scf00095g00526, Peaxi162Scf00231g00028, Peaxi162Scf00610g00015, Peaxi162Scf00549g00043, Peaxi162Scf00003g03511, Peaxi162Scf00049g00208, Peaxi162Scf00048g01819, Peaxi162Scf00083g00012, Peaxi162Scf00317g00022, Peaxi162Scf00246g00071, Peaxi162Scf01367g00003, Peaxi162Scf00137g00151, Peaxi162Scf01604g00123, Peaxi162Scf01475g00004, Peaxi162Scf00045g00731, Peaxi162Scf00025g00321, Peaxi162Scf00698g00012, Peaxi162Scf00469g00087, Peaxi162Scf01087g00015, Peaxi162Scf00912g00112, Peaxi162Scf01070g00125, Peaxi162Scf00485g00132, Peaxi162Scf00613g00031,
Peaxi162Scf00698g00004, Peaxi162Scf00541g00017, Peaxi162Scf01160g00150, Peaxi162Scf00359g00116, Peaxi162Scf00295g01133, Peaxi162Scf00698g00009, Peaxi162Scf00442g00014, Peaxi162Scf00469g00823, Peaxi162Scf00231g00121, Peaxi162Scf00052g00084, Peaxi162Scf00700g00332, Peaxi162Scf00246g00812, Peaxi162Scf00451g00005, Peaxi162Scf00753g00012, Peaxi162Scf00526g00073, Peaxi162Scf00020g00221, Peaxi162Scf01732g00026, Peaxi162Scf00152g00641, Peaxi162Scf00001g04121, Peaxi162Scf00047g01611, Peaxi162Scf00376g00064, Peaxi162Scf00048g00194, Peaxi162Scf00001g04112, Peaxi162Scf00180g00029, Peaxi162Scf00009g02613,
Peaxi162Scf00465g00113, Peaxi162Scf00231g00251, Peaxi162Scf00011g00352, Peaxi162Scf00646g00004, Peaxi162Scf00003g04918, Peaxi162Scf00047g00814, Peaxi162Scf00541g00115, Peaxi162Scf00186g00133, Peaxi162Scf00041g00091, Peaxi162Scf00449g00214, Peaxi162Scf00003g00057, Peaxi162Scf00583g00119, Peaxi162Scf00188g00423, Peaxi162Scf00549g00014, Peaxi162Scf00597g00412, Peaxi162Scf00304g01347, Peaxi162Scf00268g00143, Peaxi162Scf00597g00053, Peaxi162Scf00267g00510, Peaxi162Scf00052g00052, Peaxi162Scf00597g00417, Peaxi162Scf01311g00024, Peaxi162Scf00048g00184, Peaxi162Scf00242g00044, Peaxi162Scf00231g00246,
Peaxi162Scf00193g00717, Peaxi162Scf00009g02530, Peaxi162Scf00451g00012, Peaxi162Scf00231g00116, Peaxi162Scf00255g01121, Peaxi162Scf00047g00844, Peaxi162Scf00052g00713, Peaxi162Scf00207g01622, Peaxi162Scf01394g00001, Peaxi162Scf00421g00007, Peaxi162Scf00597g00511, Peaxi162Scf00336g00062, Peaxi162Scf00231g00013, Peaxi162Scf00290g00102, Peaxi162Scf00421g00021, Peaxi162Scf00376g00061, Peaxi162Scf00038g00024

Subgroup 4 (3):
Peaxi162Scf00744g00225 Peaxi162Scf00037g01523 Peaxi162Scf00264g00860

MapMan bin: Protein homeostasis > ubiquitin-proteasome system > ubiquitin-fold protein conjugation > Cullin-based ubiquitylation complexes > SKP1-CUL1-FBX (SCF) E3 ubiquitin ligase complexes > F-BOX substrate adaptor activities
Identifier: 19.2.2.8.1.4
Parent bin: Protein homeostasis > ubiquitin-proteasome system > ubiquitin-fold protein conjugation > Cullin-based ubiquitylation complexes > SKP1-CUL1-FBX (SCF) E3 ubiquitin ligase complexes
Child terms with annotated genes: Protein homeostasis > ubiquitin-proteasome system > ubiquitin-fold protein conjugation > Cullin-based ubiquitylation complexes > SKP1-CUL1-FBX (SCF) E3 ubiquitin ligase complexes > F-BOX substrate adaptor activities > substrate adaptor (UFO) (1); Protein homeostasis > ubiquitin-proteasome system > ubiquitin-fold protein conjugation > Cullin-based ubiquitylation complexes > SKP1-CUL1-FBX (SCF) E3 ubiquitin ligase complexes > F-BOX substrate adaptor activities > substrate adaptor (EDL) (4); Protein homeostasis > ubiquitin-proteasome system > ubiquitin-fold protein conjugation > Cullin-based ubiquitylation complexes > SKP1-CUL1-FBX (SCF) E3 ubiquitin ligase complexes > F-BOX substrate adaptor activities > substrate adaptor (FBX) (117); Protein homeostasis > ubiquitin-proteasome system > ubiquitin-fold protein conjugation > Cullin-based ubiquitylation complexes > SKP1-CUL1-FBX (SCF) E3 ubiquitin ligase complexes > F-BOX substrate adaptor activities > substrate adaptor (RAE-like) (3)
